Protein translocation > peroxisome > PEX19 insertion system > chaperone component PEX19
Schrenkiella parvula, MapMan bin assignment (PLAZA 5.0)

Identifier: 23.4.2.1
Parent bin: Protein translocation > peroxisome > PEX19 insertion system

Genes assigned to this bin (2):
- Sp3g02480
- Sp6g26670
